One subsystem of EMBL GEMs Altererythrobacter namhicola JCM 16345, a genome-scale metabolic model of Altererythrobacter namhicola JCM 16345: 39 reactions and 18 genes.
The model file names no subsystems; reactions are grouped by the subsystem or pathway that their identifiers have in BiGG, VMH, KEGG or MetaCyc, so a group may be only a fragment of its pathway.

reaction | equation | compartment | EC | gene rule | PMID
2 Phosphoglycolate transport inout via proton symport | H+ [extracellular space] + 2-Phosphoglycolate [extracellular space] <=> 2-Phosphoglycolate [cytosol] + H+ [cytosol] | several | - | - | -
L arabinitol transport via passive diffusion | L Arabinitol [extracellular space] <=> L Arabinitol [cytosol] | several | - | - | -
Adenosine transport in via proton symport | Adenosine [extracellular space] + H+ [extracellular space] => Adenosine [cytosol] + H+ [cytosol] | several | - | WP_067788477.1 | -
L aspartate reversible transport via proton symport | L-Aspartate [extracellular space] + H+ [extracellular space] <=> L-Aspartate [cytosol] + H+ [cytosol] | several | - | WP_067784344.1 | -
Cadmium transport out via ABC system | ATP [cytosol] + Cadmium [cytosol] + H2O [cytosol] => ADP [cytosol] + H+ [cytosol] + Phosphate [cytosol] + Cadmium [extracellular space] | several | 3.6.3.46 | WP_083989513.1 | -
Cadminum transport out via antiport | Cadmium [cytosol] + H+ [extracellular space] + Potassium [extracellular space] => H+ [cytosol] + Potassium [cytosol] + Cadmium [extracellular space] | several | - | WP_067790614.1 | -
Choline sulfate transport in via ABC system | ATP [cytosol] + H2O [cytosol] + Choline sulfate [extracellular space] => ADP [cytosol] + H+ [cytosol] + Phosphate [cytosol] + Choline sulfate [cytosol] | several | - | - | -
Citrate transport in via Ni complex | Citrate [extracellular space] + H+ [extracellular space] + Nickel [extracellular space] => Citrate [cytosol] + H+ [cytosol] + Nickel [cytosol] | several | - | - | -
Cytidine transport in via proton symport | Cytidine [extracellular space] + H+ [extracellular space] => Cytidine [cytosol] + H+ [cytosol] | several | - | WP_067788477.1 | -
Diacetyl transport out via proton antiport | H+ [extracellular space] + Diacetyl [cytosol] => H+ [cytosol] + Diacetyl [extracellular space] | several | - | - | -
D-alanine transport via proton symport | D-Alanine [extracellular space] + H+ [extracellular space] <=> D-Alanine [cytosol] + H+ [cytosol] | several | - | WP_067786128.1 | -
Dextrin transport in via proton symport | H+ [extracellular space] + Dextrin [extracellular space] => H+ [cytosol] + Dextrin [cytosol] | several | - | - | -
D-serine transport via proton symport | H+ [extracellular space] + D-Serine [extracellular space] <=> H+ [cytosol] + D-Serine [cytosol] | several | - | WP_067786128.1 | -
Iron (II) transport via ABC system | ATP [cytosol] + H2O [cytosol] + Fe2+ [extracellular space] => ADP [cytosol] + Fe2+ [cytosol] + H+ [cytosol] + Phosphate [cytosol] | several | - | WP_067788707.1 | -
Folate transport via proton simport | H+ [extracellular space] + Folate [extracellular space] <=> H+ [cytosol] + Folate [cytosol] | several | - | - | -
D-fructose transport via PEP:Pyr PTS | Phosphoenolpyruvate [cytosol] + D-Fructose [extracellular space] => D-Fructose 1-phosphate [cytosol] + Pyruvate [cytosol] | several | - | WP_067785445.1 | -
D-fructose transport in via proton symport (periplasm) | D-Fructose [periplasm] + H+ [periplasm] => D-Fructose [cytosol] + H+ [cytosol] | several | - | WP_067786494.1 | -
Fumarate reversible transport via symport | Fumarate [extracellular space] + H+ [extracellular space] <=> Fumarate [cytosol] + H+ [cytosol] | several | - | WP_067784344.1 | -
D galactose transport in via proton symport | D-Galactose [extracellular space] + H+ [extracellular space] => D-Galactose [cytosol] + H+ [cytosol] | several | - | WP_067786167.1 | -
L glutamate transport via proton symport  reversible | L-Glutamate [extracellular space] + H+ [extracellular space] <=> L-Glutamate [cytosol] + H+ [cytosol] | several | - | WP_067784344.1 or WP_083989538.1 | -
Na+/glutamate symport | L-Glutamate [extracellular space] + Sodium [extracellular space] => L-Glutamate [cytosol] + Sodium [cytosol] | several | - | WP_067784344.1 | -
Glycine betaine transport via proton symport, reversible | Glycine betaine [extracellular space] + H+ [extracellular space] <=> Glycine betaine [cytosol] + H+ [cytosol] | several | - | WP_067784605.1 or WP_067786294.1 | -
Hexadecanoate transport via proton symport | H+ [periplasm] + Hexadecanoate (n-C16:0) [periplasm] => H+ [cytosol] + Hexadecanoate (n-C16:0) [cytosol] | several | - | WP_067790018.1 | -
Mercury transport | Hg2+ [extracellular space] <=> Hg2+ [cytosol] | several | - | - | -
Inosine transport in via proton symport | H+ [extracellular space] + Inosine [extracellular space] => H+ [cytosol] + Inosine [cytosol] | several | - | - | -
Inositol transport in via proton symport | H+ [extracellular space] + Myo-Inositol [extracellular space] <=> H+ [cytosol] + Myo-Inositol [cytosol] | several | - | - | -
L malate reversible transport via proton symport | H+ [extracellular space] + L-Malate [extracellular space] <=> H+ [cytosol] + L-Malate [cytosol] | several | - | WP_067784344.1 | -
MALTHPabc | ATP [cytosol] + H2O [cytosol] + Maltoheptaose [extracellular space] => ADP [cytosol] + H+ [cytosol] + Maltoheptaose [cytosol] + Phosphate [cytosol] | several | - | - | -
Magnesium transport in/out via permease (no H+) | Magnesium [extracellular space] => Magnesium [cytosol] | several | - | WP_067786867.1 or WP_067789456.1 | -
Sodium proton antiporter (H:NA is 2) | Sodium [cytosol] + 2 H+ [extracellular space] => 2 H+ [cytosol] + Sodium [extracellular space] | several | - | WP_067786789.1 | -
O-antigen unit (O5) translocase | H+ [periplasm] + Undecaprenyl diphosphate galactose-rhamnose-mannose-abequose-acetyl [cytosol] => H+ [cytosol] + Undecaprenyl diphosphate galactose-rhamnose-mannose-abequose-acetyl [periplasm] | several | - | - | -
O-antigen unit (O5) translocase | Undecaprenyl diphosphate galactose-rhamnose-mannose-abequose-acetyl [periplasm] => Undecaprenyl diphosphate galactose-rhamnose-mannose-abequose-acetyl [extracellular space] | several | - | - | -
Phosphate transport via ABC system | ATP [cytosol] + H2O [cytosol] + Phosphate [extracellular space] => ADP [cytosol] + H+ [cytosol] + 2 Phosphate [cytosol] | several | 3.6.3.27 | WP_083989638.1 | -
Sulfate transport in via proton symport | H+ [extracellular space] + Sulfate [extracellular space] => H+ [cytosol] + Sulfate [cytosol] | several | - | WP_067786282.1 | -
Sulfur diffusion | Sulfur [extracellular space] <=> Sulfur [cytosol] | several | - | none (spontaneous) | -
Thymidine transport in via proton symport | H+ [extracellular space] + Thymidine [extracellular space] => H+ [cytosol] + Thymidine [cytosol] | several | - | WP_067788477.1 | -
Thymine transport inout via proton symport | H+ [extracellular space] + Thymine [extracellular space] <=> H+ [cytosol] + Thymine [cytosol] | several | - | - | -
Citrate transport in via Zn complex | Citrate [extracellular space] + H+ [extracellular space] + Zinc [extracellular space] => Citrate [cytosol] + H+ [cytosol] + Zinc [cytosol] | several | - | - | -
Zinc transport out via antiport | Zinc [cytosol] + H+ [extracellular space] + Potassium [extracellular space] => H+ [cytosol] + Potassium [cytosol] + Zinc [extracellular space] | several | - | WP_067790614.1 | -

Genes: WP_067788477.1, WP_067784344.1, WP_083989513.1, WP_067790614.1, WP_067786128.1, WP_067788707.1, WP_067785445.1, WP_067786494.1, WP_067786167.1, WP_083989538.1, WP_067784605.1, WP_067786294.1, WP_067790018.1, WP_067786867.1, WP_067789456.1, WP_067786789.1, WP_083989638.1, WP_067786282.1

Subsystem: Transport